Oxidative phosphorylation in Nocardia ninae NBRC 108245

Class: Energy metabolism. Proteins placed by automatic annotation (unreviewed entries).

Member: cytochrome-c oxidase (EC 7.1.1.9). Genes: ctaD (NN4_14480, A0A511M8L8), ctaD (NN4_22280, A0A511MAT5)
  4 Fe(II)-[cytochrome c] + O2 + 8 H(+)(in) = 4 Fe(III)-[cytochrome c] + 2 H2O + 4 H(+)(out) [RHEA:11436]
